# RNA polymerase - Arcobacter sp. L
KEGG pathway arc03020
Organism: Arcobacter sp. L (Prokaryotes > Bacteria > Campylobacterota > Arcobacter)
Genes are placed on KEGG's reference pathway by orthology. The organism may not use every step.
Class: Genetic Information Processing > Transcription

Genes
  ABLL_2469: DNA-directed RNA polymerase beta subunit [K03043; EC 2.7.7.6]
  ABLL_2468: DNA-directed RNA polymerase beta' subunit [K03046; EC 2.7.7.6]
  ABLL_1771: DNA-directed RNA polymerase alpha subunit [K03040; EC 2.7.7.6]
  ABLL_0788: DNA-directed RNA polymerase omega subunit [K03060; EC 2.7.7.6]
